Organism: Alkaliphilus serpentinus. Proteins placed by automatic annotation (unreviewed entries).

Sub-pathway: (S)-tetrahydrodipicolinate from L-aspartate
Step 1 of 4: aspartate kinase (EC 2.7.2.4). Genes: F8153_10470 (A0A833HN57), dapG (F8153_07785, A0A833HNR5)
  L-aspartate + ATP = 4-phospho-L-aspartate + ADP [RHEA:23776]
Step 2 of 4: aspartate-semialdehyde dehydrogenase (EC 1.2.1.11). Genes: asd (F8153_10490, A0A833HN50)
  L-aspartate 4-semialdehyde + phosphate + NADP(+) = 4-phospho-L-aspartate + NADPH + H(+) [RHEA:24284]
Step 3 of 4: 4-hydroxy-tetrahydrodipicolinate synthase (EC 4.3.3.7). Genes: dapA (F8153_10485, A0A833HMZ4), dapA (F8153_07160, A0A833HP44)
  L-aspartate 4-semialdehyde + pyruvate = (2S,4S)-4-hydroxy-2,3,4,5-tetrahydrodipicolinate + H2O + H(+) [RHEA:34171]
Step 4 of 4: 4-hydroxy-tetrahydrodipicolinate reductase (EC 1.17.1.8). Genes: dapB (F8153_10480, A0A833HN26)
  (S)-2,3,4,5-tetrahydrodipicolinate + NAD(+) + H2O = (2S,4S)-4-hydroxy-2,3,4,5-tetrahydrodipicolinate + NADH + H(+) [RHEA:35323]
  (S)-2,3,4,5-tetrahydrodipicolinate + NADP(+) + H2O = (2S,4S)-4-hydroxy-2,3,4,5-tetrahydrodipicolinate + NADPH + H(+) [RHEA:35331]

Sub-pathway: LL-2,6-diaminopimelate from (S)-tetrahydrodipicolinate (acetylase route)
Step 1 of 3: tetrahydrodipicolinate N-acetyltransferase (EC 2.3.1.89). Genes: dapD (F8153_10475, A0A833HN12), dapD (F8153_08505, A0A833HNS0)
  (S)-2,3,4,5-tetrahydrodipicolinate + acetyl-CoA + H2O = L-2-acetamido-6-oxoheptanedioate + CoA [RHEA:13085]

Sub-pathway: DL-2,6-diaminopimelate from LL-2,6-diaminopimelate
Step 1 of 1: diaminopimelate epimerase (EC 5.1.1.7). Genes: dapF (F8153_00940, A0A833HR93)
  (2S,6S)-2,6-diaminopimelate = meso-2,6-diaminopimelate [RHEA:15393]

Sub-pathway: L-lysine from DL-2,6-diaminopimelate
Step 1 of 1: diaminopimelate decarboxylase (EC 4.1.1.20). Genes: lysA (F8153_10460, A0A833HMZ6)
  meso-2,6-diaminopimelate + H(+) = L-lysine + CO2 [RHEA:15101]

Pathway: L-lysine biosynthesis via DAP pathway (amino-acid biosynthesis) in Alkaliphilus serpentinus.
